Cysteine biosynthesis in Brevinematales bacterium NS

Genome GCA_025266855.1 (Spirochaetota); 2 of 8 orthologous groups present.

- CysE, Serine acetyltransferase (COG1045; EC 2.3.1.30): BREVNS_0125 (QJR20875.1, 305 aa)
  L-serine + acetyl-CoA = O-acetyl-L-serine + CoA
- CysK, Cysteine synthase (COG0031; EC 2.5.1.47): BREVNS_1136 (QJR21886.1, 304 aa)
  O-acetyl-L-serine + hydrogen sulfide = L-cysteine + acetate
Not found in this genome: CysN (COG2895), MET3 (COG2046), CysC (COG0529), CysH (COG0175), CysJ (COG0369), CysI (COG0155)
